Organism: Candidatus Fokinia solitaria. Proteins placed by automatic annotation (unreviewed entries).

Member: tRNA-guanosine(34) preQ1 transglycosylase (EC 2.4.2.29). Genes: tgt (Fsol_00117, A0A2U8BRE9)
  7-aminomethyl-7-carbaguanine + guanosine(34) in tRNA = 7-aminomethyl-7-carbaguanosine(34) in tRNA + guanine [RHEA:24104]
Member: S-adenosylmethionine:tRNA ribosyltransferase-isomerase (EC 2.4.99.17). Genes: queA (Fsol_00582, A0A2U8BSP6)
  7-aminomethyl-7-carbaguanosine(34) in tRNA + S-adenosyl-L-methionine = epoxyqueuosine(34) in tRNA + adenine + L-methionine + 2 H(+) [RHEA:32155]
Member: epoxyqueuosine reductase (EC 1.17.99.6). Genes: queH (Fsol_00679, A0A2U8BSW6)
  epoxyqueuosine(34) in tRNA + AH2 = queuosine(34) in tRNA + A + H2O [RHEA:32159]

Pathway: tRNA-queuosine biosynthesis (trna modification) in Candidatus Fokinia solitaria.
